Lipoic acid metabolism - Fusarium vanettenii
KEGG pathway nhe00785
Organism: Fusarium vanettenii (Eukaryotes > Fungi > Ascomycetes > Sordariomycetes)
Derived from the reference map by orthology, which does not show that the pathway is active here.
Class: Metabolism > Metabolism of cofactors and vitamins

Pyruvate oxidation, pyruvate => acetyl-CoA (module M00307, complete in this genome):
Step 1: Pyruvate + Thiamin diphosphate => 2-(alpha-Hydroxyethyl)thiamine diphosphate. Pyruvate + Thiamin diphosphate <=> 2-(alpha-Hydroxyethyl)thiamine diphosphate + CO2 (R00014, EC 1.2.4.1). Catalysed by pyruvate dehydrogenase E1 component subunit alpha: NECHADRAFT_62892; pyruvate dehydrogenase E1 component subunit beta: NECHADRAFT_59526.
Step 2: 2-(alpha-Hydroxyethyl)thiamine diphosphate + Enzyme N6-(lipoyl)lysine <=> [Dihydrolipoyllysine-residue acetyltransferase] S-acetyldihydrolipoyllysine + Thiamin diphosphate (R03270, EC 1.2.4.1). Catalysed by pyruvate dehydrogenase E1 component subunit alpha: NECHADRAFT_62892; pyruvate dehydrogenase E1 component subunit beta: NECHADRAFT_59526.
Step 3: [Dihydrolipoyllysine-residue acetyltransferase] S-acetyldihydrolipoyllysine => Acetyl-CoA + Enzyme N6-(dihydrolipoyl)lysine. Acetyl-CoA + Enzyme N6-(dihydrolipoyl)lysine <=> CoA + [Dihydrolipoyllysine-residue acetyltransferase] S-acetyldihydrolipoyllysine (R02569, EC 2.3.1.12). Catalysed by pyruvate dehydrogenase E2 component (dihydrolipoyllysine-residue acetyltransferase): NECHADRAFT_70106.
  Alternative to steps 1-3: Pyruvate => Acetyl-CoA. Pyruvate + CoA + NAD+ <=> Acetyl-CoA + CO2 + NADH + H+ (R00209, EC 1.2.1.104). Catalysed by pyruvate dehydrogenase E1 component subunit alpha: NECHADRAFT_62892; pyruvate dehydrogenase E1 component subunit beta: NECHADRAFT_59526; dihydrolipoyl dehydrogenase: NECHADRAFT_92405; pyruvate dehydrogenase E2 component (dihydrolipoyllysine-residue acetyltransferase): NECHADRAFT_70106.
Step 4: Enzyme N6-(dihydrolipoyl)lysine <=> Enzyme N6-(lipoyl)lysine. Enzyme N6-(dihydrolipoyl)lysine + NAD+ <=> Enzyme N6-(lipoyl)lysine + NADH + H+ (R07618, EC 1.8.1.4). Catalysed by dihydrolipoyl dehydrogenase: NECHADRAFT_92405.

Glycine cleavage system (module M00621, complete in this genome):
Step 1: Glycine + Lipoylprotein <=> [Protein]-S8-aminomethyldihydrolipoyllysine + CO2 (R03425, EC 1.4.4.2). Catalysed by glycine cleavage system P protein (glycine dehydrogenase): NECHADRAFT_99525.
Step 2: [Protein]-S8-aminomethyldihydrolipoyllysine + Tetrahydrofolate <=> Dihydrolipoylprotein + 5,10-Methylenetetrahydrofolate + Ammonia (R04125, EC 2.1.2.10). Catalysed by glycine cleavage system T protein (aminomethyltransferase): NECHADRAFT_31155.
Step 3: Dihydrolipoylprotein <=> Lipoylprotein. Dihydrolipoylprotein + NAD+ <=> Lipoylprotein + NADH + H+ (R03815, EC 1.8.1.4). Catalysed by dihydrolipoyl dehydrogenase: NECHADRAFT_92405.
Step 4: From the substrate of step 2: Glycine + Tetrahydrofolate => Ammonia + 5,10-Methylenetetrahydrofolate. Glycine + Tetrahydrofolate + NAD+ <=> 5,10-Methylenetetrahydrofolate + Ammonia + CO2 + NADH + H+ (R01221, EC 1.4.1.27). Catalysed by glycine cleavage system P protein (glycine dehydrogenase): NECHADRAFT_99525; dihydrolipoyl dehydrogenase: NECHADRAFT_92405; glycine cleavage system T protein (aminomethyltransferase): NECHADRAFT_31155; glycine cleavage system H protein: NECHADRAFT_101182, NECHADRAFT_103668.

Lipoic acid biosynthesis, eukaryotes, octanoyl-ACP => dihydrolipoyl-H (module M00882, complete in this genome):
Step 1: Octanoyl-[acp] => [Glycine cleavage system H]-N6-octanoyl-L-lysine. Octanoyl-[acp] + Glycine cleavage system H <=> [Glycine cleavage system H]-N6-octanoyl-L-lysine + Acyl-carrier protein (R12428, EC 2.3.1.181). Catalysed by lipoyl(octanoyl) transferase 2: NECHADRAFT_35982.
Step 2: [Glycine cleavage system H]-N6-octanoyl-L-lysine => Dihydrolipoylprotein. [Glycine cleavage system H]-N6-octanoyl-L-lysine + [Fe-S] cluster scaffold protein carrying a [4Fe-4S]2+ cluster + 2 S-Adenosyl-L-methionine + 2 Reduced [2Fe-2S] ferredoxin + 8 H+ <=> Dihydrolipoylprotein + [Fe-S] cluster scaffold protein + 2 Hydrogen sulfide + 4 Fe2+ + 2 L-Methionine + 2 5'-Deoxyadenosine + 2 Oxidized [2Fe-2S] ferredoxin (R12424, EC 2.8.1.8). Catalysed by lipoyl synthase: NECHADRAFT_66689.

Further reactions:
  [Lipoyl-carrier protein E2]-N6-octanoyl-L-lysine => Enzyme N6-(dihydrolipoyl)lysine. [Lipoyl-carrier protein E2]-N6-octanoyl-L-lysine + [Fe-S] cluster scaffold protein carrying a [4Fe-4S]2+ cluster + 2 S-Adenosyl-L-methionine + 2 Reduced [2Fe-2S] ferredoxin + 8 H+ <=> Enzyme N6-(dihydrolipoyl)lysine + [Fe-S] cluster scaffold protein + 2 Hydrogen sulfide + 4 Fe2+ + 2 L-Methionine + 2 5'-Deoxyadenosine + 2 Oxidized [2Fe-2S] ferredoxin (R12423, EC 2.8.1.8). Catalysed by lipoyl synthase: NECHADRAFT_66689.
  Links Enzyme N6-(dihydrolipoyl)lysine + 2-Methylpropanoyl-CoA and [Dihydrolipoyllysine-residue (2-methylpropanoyl)transferase] S-(2-methylpropanoyl)dihydrolipoyllysine. 2-Methylpropanoyl-CoA + Enzyme N6-(dihydrolipoyl)lysine <=> CoA + [Dihydrolipoyllysine-residue (2-methylpropanoyl)transferase] S-(2-methylpropanoyl)dihydrolipoyllysine (R02662, EC 2.3.1.168). Catalysed by 2-oxoisovalerate dehydrogenase E2 component (dihydrolipoyl transacylase): NECHADRAFT_31439, NECHADRAFT_95205.
  Links Enzyme N6-(dihydrolipoyl)lysine + (S)-2-Methylbutanoyl-CoA and [Dihydrolipoyllysine-residue (2-methylpropanoyl)transferase] S-(2-methylbutanoyl)dihydrolipoyllysine. (S)-2-Methylbutanoyl-CoA + Enzyme N6-(dihydrolipoyl)lysine <=> CoA + [Dihydrolipoyllysine-residue (2-methylpropanoyl)transferase] S-(2-methylbutanoyl)dihydrolipoyllysine (R03174, EC 2.3.1.168). Catalysed by 2-oxoisovalerate dehydrogenase E2 component (dihydrolipoyl transacylase): NECHADRAFT_31439, NECHADRAFT_95205.
  Links Enzyme N6-(dihydrolipoyl)lysine + 3-Methylbutanoyl-CoA and [Dihydrolipoyllysine-residue (2-methylpropanoyl)transferase] S-(3-methylbutanoyl)dihydrolipoyllysine. 3-Methylbutanoyl-CoA + Enzyme N6-(dihydrolipoyl)lysine <=> CoA + [Dihydrolipoyllysine-residue (2-methylpropanoyl)transferase] S-(3-methylbutanoyl)dihydrolipoyllysine (R04097, EC 2.3.1.168). Catalysed by 2-oxoisovalerate dehydrogenase E2 component (dihydrolipoyl transacylase): NECHADRAFT_31439, NECHADRAFT_95205.
  2-Oxoglutarate + Thiamin diphosphate => 3-Carboxy-1-hydroxypropyl-ThPP. 2-Oxoglutarate + Thiamin diphosphate <=> 3-Carboxy-1-hydroxypropyl-ThPP + CO2 (R00621, EC 1.2.4.2). Catalysed by 2-oxoglutarate dehydrogenase E1 component: NECHADRAFT_71273, NECHADRAFT_79926.
  3-Carboxy-1-hydroxypropyl-ThPP + Enzyme N6-(lipoyl)lysine <=> [Dihydrolipoyllysine-residue succinyltransferase] S-succinyldihydrolipoyllysine + Thiamin diphosphate (R03316, EC 1.2.4.2). Catalysed by 2-oxoglutarate dehydrogenase E1 component: NECHADRAFT_71273, NECHADRAFT_79926.
  Links Thiamin diphosphate + 3-Methyl-2-oxobutanoic acid and 2-Methyl-1-hydroxypropyl-ThPP. 3-Methyl-2-oxobutanoic acid + Thiamin diphosphate <=> 2-Methyl-1-hydroxypropyl-ThPP + CO2 (R07599, EC 1.2.4.4). Catalysed by 2-oxoisovalerate dehydrogenase E1 component subunit alpha: NECHADRAFT_58614, NECHADRAFT_83250; 2-oxoisovalerate dehydrogenase E1 component subunit beta: NECHADRAFT_46345, NECHADRAFT_67343.
  Links 2-Methyl-1-hydroxypropyl-ThPP + Enzyme N6-(lipoyl)lysine and Thiamin diphosphate + [Dihydrolipoyllysine-residue (2-methylpropanoyl)transferase] S-(2-methylpropanoyl)dihydrolipoyllysine. 2-Methyl-1-hydroxypropyl-ThPP + Enzyme N6-(lipoyl)lysine <=> [Dihydrolipoyllysine-residue (2-methylpropanoyl)transferase] S-(2-methylpropanoyl)dihydrolipoyllysine + Thiamin diphosphate (R07600, EC 1.2.4.4). Catalysed by 2-oxoisovalerate dehydrogenase E1 component subunit alpha: NECHADRAFT_58614, NECHADRAFT_83250; 2-oxoisovalerate dehydrogenase E1 component subunit beta: NECHADRAFT_46345, NECHADRAFT_67343.
  Links Thiamin diphosphate + 4-Methyl-2-oxopentanoate and 3-Methyl-1-hydroxybutyl-ThPP. 4-Methyl-2-oxopentanoate + Thiamin diphosphate <=> 3-Methyl-1-hydroxybutyl-ThPP + CO2 (R07601, EC 1.2.4.4). Catalysed by 2-oxoisovalerate dehydrogenase E1 component subunit alpha: NECHADRAFT_58614, NECHADRAFT_83250; 2-oxoisovalerate dehydrogenase E1 component subunit beta: NECHADRAFT_46345, NECHADRAFT_67343.
  Links 3-Methyl-1-hydroxybutyl-ThPP + Enzyme N6-(lipoyl)lysine and Thiamin diphosphate + [Dihydrolipoyllysine-residue (2-methylpropanoyl)transferase] S-(3-methylbutanoyl)dihydrolipoyllysine. 3-Methyl-1-hydroxybutyl-ThPP + Enzyme N6-(lipoyl)lysine <=> [Dihydrolipoyllysine-residue (2-methylpropanoyl)transferase] S-(3-methylbutanoyl)dihydrolipoyllysine + Thiamin diphosphate (R07602, EC 1.2.4.4). Catalysed by 2-oxoisovalerate dehydrogenase E1 component subunit alpha: NECHADRAFT_58614, NECHADRAFT_83250; 2-oxoisovalerate dehydrogenase E1 component subunit beta: NECHADRAFT_46345, NECHADRAFT_67343.
  Links Thiamin diphosphate + (S)-3-Methyl-2-oxopentanoic acid and 2-Methyl-1-hydroxybutyl-ThPP. (S)-3-Methyl-2-oxopentanoic acid + Thiamin diphosphate <=> 2-Methyl-1-hydroxybutyl-ThPP + CO2 (R07603, EC 1.2.4.4). Catalysed by 2-oxoisovalerate dehydrogenase E1 component subunit alpha: NECHADRAFT_58614, NECHADRAFT_83250; 2-oxoisovalerate dehydrogenase E1 component subunit beta: NECHADRAFT_46345, NECHADRAFT_67343.
  Links 2-Methyl-1-hydroxybutyl-ThPP + Enzyme N6-(lipoyl)lysine and Thiamin diphosphate + [Dihydrolipoyllysine-residue (2-methylpropanoyl)transferase] S-(2-methylbutanoyl)dihydrolipoyllysine. 2-Methyl-1-hydroxybutyl-ThPP + Enzyme N6-(lipoyl)lysine <=> [Dihydrolipoyllysine-residue (2-methylpropanoyl)transferase] S-(2-methylbutanoyl)dihydrolipoyllysine + Thiamin diphosphate (R07604, EC 1.2.4.4). Catalysed by 2-oxoisovalerate dehydrogenase E1 component subunit alpha: NECHADRAFT_58614, NECHADRAFT_83250; 2-oxoisovalerate dehydrogenase E1 component subunit beta: NECHADRAFT_46345, NECHADRAFT_67343.
  [Dihydrolipoyllysine-residue succinyltransferase] S-glutaryldihydrolipoyllysine => Enzyme N6-(dihydrolipoyl)lysine + Glutaryl-CoA. Glutaryl-CoA + Enzyme N6-(dihydrolipoyl)lysine <=> CoA + [Dihydrolipoyllysine-residue succinyltransferase] S-glutaryldihydrolipoyllysine (R02571, EC 2.3.1.61). Catalysed by 2-oxoglutarate dehydrogenase E2 component (dihydrolipoamide succinyltransferase): NECHADRAFT_68939.
  [Dihydrolipoyllysine-residue succinyltransferase] S-succinyldihydrolipoyllysine => Succinyl-CoA + Enzyme N6-(dihydrolipoyl)lysine. Succinyl-CoA + Enzyme N6-(dihydrolipoyl)lysine <=> CoA + [Dihydrolipoyllysine-residue succinyltransferase] S-succinyldihydrolipoyllysine (R02570, EC 2.3.1.61). Catalysed by 2-oxoglutarate dehydrogenase E2 component (dihydrolipoamide succinyltransferase): NECHADRAFT_68939.
  (R)-Lipoate => Lipoyl-AMP. ATP + (R)-Lipoate <=> Diphosphate + Lipoyl-AMP (R07770, EC 6.3.1.20). Catalysed by lipoate---protein ligase: NECHADRAFT_30038.
  Octanoic acid => [Lipoyl-carrier protein E2]-N6-octanoyl-L-lysine. ATP + Octanoic acid + Lipoyl-carrier protein E2 <=> [Lipoyl-carrier protein E2]-N6-octanoyl-L-lysine + AMP + Diphosphate (R12429, EC 6.3.1.20). Catalysed by lipoate---protein ligase: NECHADRAFT_30038.
  (R)-Lipoate => Lipoylprotein. ATP + (R)-Lipoate + Glycine cleavage system H <=> Lipoylprotein + AMP + Diphosphate (R12433, EC 6.3.1.20). Catalysed by lipoate---protein ligase: NECHADRAFT_30038.
  Dihydrolipoate => Dihydrolipoyl-AMP. ATP + Dihydrolipoate <=> Dihydrolipoyl-AMP + Diphosphate (R12434). Catalysed by lipoate---protein ligase: NECHADRAFT_30038.
  (R)-Lipoate => Enzyme N6-(lipoyl)lysine. ATP + (R)-Lipoate + Lipoyl-carrier protein E2 <=> Enzyme N6-(lipoyl)lysine + AMP + Diphosphate (R12449, EC 6.3.1.20). Catalysed by lipoate---protein ligase: NECHADRAFT_30038.

Compounds on the reference map, across all species:
CO2; Ammonia; Pyruvate; Acetyl-CoA; 2-Oxoglutarate; Glycine; Thiamin diphosphate; Succinyl-CoA; Tetrahydrofolate; 3-Methyl-2-oxobutanoic acid; 5,10-Methylenetetrahydrofolate; 4-Methyl-2-oxopentanoate; 2-Oxoadipate; Glutaryl-CoA; 2-Methylpropanoyl-CoA; (S)-3-Methyl-2-oxopentanoic acid; [Protein]-S8-aminomethyldihydrolipoyllysine; Octanoyl-CoA; Lipoylprotein; Dihydrolipoate; 3-Methylbutanoyl-CoA; Dihydrolipoylprotein; 2-(alpha-Hydroxyethyl)thiamine diphosphate; 3-Carboxy-1-hydroxypropyl-ThPP; Octanoyl-[acp]; [Dihydrolipoyllysine-residue succinyltransferase] S-glutaryldihydrolipoyllysine; Octanoic acid; Enzyme N6-(lipoyl)lysine; Enzyme N6-(dihydrolipoyl)lysine; 3-Methyl-1-hydroxybutyl-ThPP; [Dihydrolipoyllysine-residue (2-methylpropanoyl)transferase] S-(3-methylbutanoyl)dihydrolipoyllysine; 2-Methyl-1-hydroxypropyl-ThPP; [Dihydrolipoyllysine-residue (2-methylpropanoyl)transferase] S-(2-methylpropanoyl)dihydrolipoyllysine; 2-Methyl-1-hydroxybutyl-ThPP; [Dihydrolipoyllysine-residue (2-methylpropanoyl)transferase] S-(2-methylbutanoyl)dihydrolipoyllysine; (S)-2-Methylbutanoyl-CoA; Lipoyl-AMP; (R)-Lipoate; [Dihydrolipoyllysine-residue succinyltransferase] S-succinyldihydrolipoyllysine; [Dihydrolipoyllysine-residue acetyltransferase] S-acetyldihydrolipoyllysine; [Glycine cleavage system H]-N6-octanoyl-L-lysine; [Lipoyl-carrier protein E2]-N6-octanoyl-L-lysine; Dihydrolipoyl-AMP; 4-Carboxy-1-hydroxybutyryl-ThPP

Modules complete in this genome:
  Glycine cleavage system (M00621)
  Pyruvate oxidation, pyruvate => acetyl-CoA (M00307)
  Lipoic acid biosynthesis, eukaryotes, octanoyl-ACP => dihydrolipoyl-H (M00882)

Related pathways:
  Citrate cycle (TCA cycle); Fatty acid biosynthesis; Glycine, serine and threonine metabolism; Valine, leucine and isoleucine degradation; Lysine degradation; Pyruvate metabolism
